Pathway: Non-homologous end-joining - Paraburkholderia pallida
KEGG pathway ppai03450
Organism: Paraburkholderia pallida (Prokaryotes > Bacteria > Betaproteobacteria > Paraburkholderia)
The steps and any description are KEGG's general ones. This genome's genes are matched to them by orthology.
Class: Genetic Information Processing > Replication and repair

## Genes
  E1956_21895: Ku protein [K10979]
  ligD (E1956_21900): DNA ligase D [K01971; EC 6.5.1.1]
